# Quorum sensing - Klebsiella oxytoca KONIH1
KEGG pathway kok02024
Organism: Klebsiella oxytoca KONIH1 (Prokaryotes > Bacteria > Enterobacteria > Klebsiella)
Derived from the reference map by orthology, which does not show that the pathway is active here.
Class: Cellular Processes > Cellular community - prokaryotes

Interactions and regulation (reference wiring, genes placed by orthology):
  KONIH1_25480 [qseC] activates KONIH1_25475 [qseB], KONIH1_08460 [kdpE] and KONIH1_21680 [glrR] by phosphorylation.
  KONIH1_21680 [glrR] indirectly represses expression of KONIH1_06235 [fusK] and KONIH1_06240 [fusR].
  KONIH1_25475 [qseB] represses expression of KONIH1_06235 [fusK] and KONIH1_06240 [fusR].
  KONIH1_21690 [glrK] activates KONIH1_21680 [glrR] by phosphorylation.
  KONIH1_22795 [luxS] is linked to R-THMF (relation type not given).
  R-THMF is linked to KONIH1_25835 [lsrR] (relation type not given).
  KONIH1_25835 [lsrR] represses expression of KONIH1_25830 [lsrA], KONIH1_25815 [lsrB], KONIH1_25825 [lsrC], KONIH1_25820 [lsrD], KONIH1_25810 [lsrF], KONIH1_25805 [lsrG], KONIH1_25840 [lsrK] and KONIH1_25835 [lsrR].
  KONIH1_06235 [fusK] activates KONIH1_06240 [fusR] by phosphorylation.
  KONIH1_27035 [crp]/KONIH1_00935 [crp] induces expression of KONIH1_01820 [zur].

Genes:
  KONIH1_22795: S-ribosylhomocysteinase [K07173; EC 4.4.1.21]
  hfq (KONIH1_02485): RNA-binding protein Hfq [K03666]
  KONIH1_12140: anthranilate synthase component I [K01657; EC 4.1.3.27]
  KONIH1_21910: phospho-2-dehydro-3-deoxyheptonate aldolase [K01626; EC 2.5.1.54]
  KONIH1_08780: phospho-2-dehydro-3-deoxyheptonate aldolase [K01626; EC 2.5.1.54]
  KONIH1_16900: phospho-2-dehydro-3-deoxyheptonate aldolase [K01626; EC 2.5.1.54]
  KONIH1_25480: sensor protein QseC [K07645; EC 2.7.13.3]
  KONIH1_25475: transcriptional regulator [K07666]
  KONIH1_21690: histidine kinase [K07711; EC 2.7.13.3]
  KONIH1_21680: response regulator GlrR [K07715]
  KONIH1_08460: transcriptional regulator [K07667]
  KONIH1_06235: histidine kinase [K20263; EC 2.7.13.3]
  KONIH1_06240: transcriptional regulator [K20264]
  KONIH1_18750: LuxR family transcriptional regulator [K07782]
  KONIH1_19635: LuxR family transcriptional regulator [K07782]
  KONIH1_25815: autoinducer 2-binding protein lsrB [K10555]
  KONIH1_25825: ABC transporter permease [K10556]
  KONIH1_25820: autoinducer 2 import system permease LsrD [K10557]
  KONIH1_25830: ABC transporter ATP-binding protein [K10558]
  KONIH1_25840: autoinducer kinase [K11216; EC 2.7.1.189]
  KONIH1_25835: transcriptional regulator LsrR [K11531]
  KONIH1_25810: autoinducer 2 aldolase [K08321; EC 2.3.1.245]
  KONIH1_25805: autoinducer-2 (AI-2) modifying protein LsrG [K11530; EC 5.3.1.32]
  KONIH1_13800: spermidine/putrescine ABC transporter substrate-binding protein [K02055]
  KONIH1_13815: spermidine/putrescine ABC transporter permease [K02053]
  KONIH1_13810: spermidine/putrescine ABC transporter permease [K02054]
  KONIH1_13805: polyamine ABC transporter ATP-binding protein [K02052]
  KONIH1_27375: leucine ABC transporter substrate-binding protein [K01999]
  KONIH1_27385: leucine ABC transporter substrate-binding protein [K01999]
  KONIH1_06180: branched-chain amino acid ABC transporter substrate-binding protein [K01999]
  KONIH1_27370: branched-chain amino acid transporter permease subunit LivH [K01997]
  KONIH1_06175: branched-chain amino acid ABC transporter permease [K01997]
  livM (KONIH1_27365): leucine/isoleucine/valine transporter permease subunit [K01998]
  KONIH1_06170: branched-chain amino acid ABC transporter permease [K01998]
  livG (KONIH1_27360): leucine/isoleucine/valine transporter ATP-binding subunit [K01995]
  livG (KONIH1_06165): leucine/isoleucine/valine transporter ATP-binding subunit [K01995]
  livF (KONIH1_27355): leucine/isoleucine/valine transporter ATP-binding subunit [K01996]
  KONIH1_06160: amino acid ABC transporter ATPase [K01996]
  KONIH1_10835: pectate lyase [K01728; EC 4.2.2.2]
  rcsA (KONIH1_18790): capsule biosynthesis protein CapA [K07781]
  KONIH1_30780: hypothetical protein [K20276]
  KONIH1_17840: long-chain fatty acid--CoA ligase [K01897; EC 6.2.1.3]
  KONIH1_24445: AMP-dependent synthetase [K01897; EC 6.2.1.3]
  KONIH1_27035: Crp/Fnr family transcriptional regulator [K10914]
  KONIH1_00935: CarD family transcriptional regulator [K10914]
  KONIH1_01820: zinc uptake transcriptional repressor [K09823]
  ribA (KONIH1_12215): GTP cyclohydrolase [K01497; EC 3.5.4.25]
  ribD (KONIH1_06530): 5-amino-6-(5-phosphoribosylamino)uracil reductase [K11752; EC 3.5.4.26, 1.1.1.193]
  KONIH1_13870: membrane protein [K09936]
  KONIH1_14320: hypothetical protein [K09936]
  KONIH1_14325: membrane protein [K09936]
  KONIH1_28860: multidrug transporter [K18139]
  KONIH1_13575: transporter [K18139]
  KONIH1_17055: peptide ABC transporter substrate-binding protein [K15580]
  KONIH1_10400: peptide ABC transporter substrate-binding protein [K15580]
  KONIH1_12385: peptide ABC transporter substrate-binding protein [K15580]
  oppB (KONIH1_17050): oligopeptide transporter permease [K15581]
  KONIH1_17045: peptide ABC transporter permease [K15582]
  oppD (KONIH1_17040): oligopeptide transporter ATP-binding component [K15583]
  KONIH1_17035: peptide ABC transporter ATP-binding protein [K10823]
  KONIH1_14145: ABC transporter substrate-binding protein [K02035]
  KONIH1_19605: diguanylate cyclase [K02035]
  KONIH1_16335: ABC transporter substrate-binding protein [K02035]
  KONIH1_07640: ABC transporter substrate-binding protein [K02035]
  KONIH1_07750: ABC transporter substrate-binding protein [K02035]
  KONIH1_19745: ABC transporter substrate-binding protein [K02035]
  KONIH1_29790: peptide ABC transporter substrate-binding protein [K02035]
  KONIH1_14140: peptide ABC transporter permease [K02033]
  KONIH1_19625: ABC transporter permease [K02033]
  KONIH1_16340: diguanylate cyclase [K02033]
  KONIH1_29795: glutathione ABC transporter permease [K02033]
  KONIH1_07645: ABC transporter permease [K02033]
  KONIH1_07745: peptide ABC transporter permease [K02033]
  KONIH1_19740: ABC transporter permease [K02033]
  KONIH1_14135: ABC transporter permease [K02034]
  KONIH1_19620: nickel ABC transporter permease [K02034]
  KONIH1_16345: peptide ABC transporter permease [K02034]
  KONIH1_29800: peptide ABC transporter permease [K02034]
  KONIH1_07650: ABC transporter permease [K02034]
  KONIH1_07740: peptide ABC transporter permease [K02034]
  KONIH1_19735: D-ala-D-ala transporter subunit [K02034]
  KONIH1_14130: ABC transporter ATP-binding protein [K02031]
  KONIH1_29780: ABC transporter ATP-binding protein [K02031]
  KONIH1_19615: methionine ABC transporter ATP-binding protein [K02031]
  KONIH1_16350: peptide ABC transporter ATPase [K02031]
  KONIH1_07735: peptide ABC transporter ATP-binding protein [K02031]
  dppD (KONIH1_07660): peptide ABC transporter ATP-binding protein [K02031]
  KONIH1_19730: peptide ABC transporter ATP-binding protein [K02031]
  KONIH1_19725: peptide ABC transporter ATP-binding protein [K02032]
  KONIH1_07655: peptide ABC transporter ATPase [K02032]
  KONIH1_19610: ABC transporter ATP-binding protein [K02032]
  KONIH1_16355: peptide ABC transporter substrate-binding protein [K02032]
  KONIH1_07730: peptide ABC transporter ATP-binding protein [K02032]
  KONIH1_29180: membrane protein insertase [K03217]
  secE (KONIH1_01395): preprotein translocase subunit SecE [K03073]
  secG (KONIH1_26195): preprotein translocase subunit SecG [K03075]
  secY (KONIH1_26795): preprotein translocase subunit SecY [K03076]
  yajC (KONIH1_06485): preprotein translocase subunit YajC [K03210]
  secA (KONIH1_04700): preprotein translocase subunit SecA [K03070; EC 7.4.2.8]
  KONIH1_27425: cell division protein FtsY [K03110]
  KONIH1_28345: preprotein translocase subunit SecB [K03071]
  KONIH1_22160: signal recognition particle [K03106; EC 3.6.5.4]
